Organism: Triticum dicoccoides
Source: MapMan bin assignment (PLAZA 5.0)

Component Pex2 (2):
LOC119329300, LOC119337676

Component Pex10 (2):
- LOC119353824 (peroxisome biogenesis factor 10-like)
- LOC119363009 (peroxisome biogenesis factor 10-like)

MapMan bin: Protein translocation > peroxisome > importomer translocation system > receptor polyubiquitination system
Identifier: 23.4.1.4
Parent bin: Protein translocation > peroxisome > importomer translocation system
Child terms with annotated genes: Protein translocation > peroxisome > importomer translocation system > receptor polyubiquitination system > component Pex2 (2); Protein translocation > peroxisome > importomer translocation system > receptor polyubiquitination system > component Pex10 (2)
